# Solute transport > porins > outer membrane porin (OEP24)

Organism: Panicum hallii
Source: MapMan bin assignment (PLAZA 5.0)

Genes assigned to this bin (1):
- Pahal.9G005200

Identifier: 24.4.4
Parent bin: Solute transport > porins
